Organism: Homo sapiens
Evidence: text mining, prediction, high-throughput screens or automatic expansion of pathway diagrams; not curated as such by hand

Text-mined or predicted regulation:
- Transcription factors without a cited paper, each regulates transcription of [this gene product]: BCLAF1, EP300, GTF2B, GTF2F1, IRF3, JUND, KAT2A, NR3C1, POU2F2, SIN3A, SMARCA4, SMARCB1, TAF7, TAL1, TBP, TCF12 [ENCODE-proximal]; CEBPA, ETS1, FOS [PAZAR, DoRothEA confidence D]; E2F4 [RegNetwork, TRED, DoRothEA confidence D]

Target: H2AC21
Identifier: Q8IUE6
Protein name: Histone H2A type 2-B